A KEGG organism pathway
Organism: Oceanobacillus jeddahense (Prokaryotes > Bacteria > Bacilli > Oceanobacillus)
The steps and any description are KEGG's general ones. This genome's genes are matched to them by orthology.
Only part of this genome's gene assignments is listed here.

## Reactions
  L-Selenocysteine => L-Alanine + Hydrogen selenide. L-Selenocysteine + Reduced acceptor <=> Hydrogen selenide + L-Alanine + Acceptor (R03599, EC 4.4.1.16). Catalysed by cysteine desulfurase / selenocysteine lyase: NP439_18270.
  Hydrogen selenide => Selenophosphoric acid. ATP + Hydrogen selenide + H2O <=> AMP + Selenophosphoric acid + Orthophosphate (R03595, EC 2.7.9.3). Catalysed by selenide, water dikinase: selD (NP439_05135).
  L-Seryl-tRNA(Sec) + Selenophosphoric acid => L-Selenocysteinyl-tRNA(Sec). L-Seryl-tRNA(Sec) + Selenophosphoric acid <=> L-Selenocysteinyl-tRNA(Sec) + Orthophosphate (R08219, EC 2.9.1.1). Catalysed by L-seryl-tRNA(Ser) seleniumtransferase: NP439_23450.
  Selenate => Adenylyl selenate. ATP + Selenate <=> Diphosphate + Adenylyl selenate (R04929, EC 2.7.7.4). Catalysed by sulfate adenylyltransferase: sat (NP439_10410), sat (NP439_18235).
  L-Selenocysteine => L-Selenocystathionine. O-Phosphorylhomoserine + L-Selenocysteine <=> L-Selenocystathionine + Orthophosphate (R04944, EC 2.5.1.48). Catalysed by cystathionine gamma-synthase: NP439_11620.
  L-Selenocystathionine => Selenohomocysteine. L-Selenocystathionine + H2O <=> Selenohomocysteine + Ammonia + Pyruvate (R04941, EC 4.4.1.13). Catalysed by cysteine-S-conjugate beta-lyase: NP439_17970.
  L-Selenomethionine => Methaneselenol. L-Selenomethionine + H2O <=> Methaneselenol + Ammonia + 2-Oxobutanoate (R04770, EC 4.4.1.11). Catalysed by methionine-gamma-lyase: megL (NP439_22090).
  L-Selenomethionine => Selenomethionyl-tRNA(Met). ATP + L-Selenomethionine + tRNA(Met) <=> AMP + Diphosphate + Selenomethionyl-tRNA(Met) (R04773, EC 6.1.1.10). Catalysed by methionyl-tRNA synthetase: metG (NP439_00275), metG (NP439_04270).
  L-Selenocysteine => L-Selenocystathionine. O-Succinyl-L-homoserine + L-Selenocysteine <=> L-Selenocystathionine + Succinate (R04946, EC 2.5.1.48). Catalysed by cystathionine gamma-synthase: NP439_11620.
  Selenite => Hydrogen selenide. Hydrogen selenide + 3 NADP+ + 3 H2O <=> Selenite + 3 NADPH + 5 H+ (R03596, EC 1.8.1.9). Catalysed by thioredoxin reductase (NADPH): trxB (NP439_18825).
  Methylselenic acid => Methaneselenol. 2 NADPH + 2 H+ + Methylselenic acid <=> 2 NADP+ + 2 H2O + Methaneselenol (R09372, EC 1.8.1.9). Catalysed by thioredoxin reductase (NADPH): trxB.

The pathway described above: Selenocompound metabolism - Oceanobacillus jeddahense
KEGG pathway ojd00450
Class: Metabolism > Metabolism of other amino acids
